EMBL GEMs Muricauda ruestringensis DSM 13258: Nucleotide Metabolism
Organism: Muricauda ruestringensis DSM 13258
4 reactions and 4 genes.
The model file names no subsystems; reactions are grouped by the subsystem or pathway that their identifiers have in BiGG, VMH, KEGG or MetaCyc, so a group may be only a fragment of its pathway.

1. Adenylate kinase (Inorganic triphosphate), EC 2.7.4.3
   AMP + Inorganic triphosphate <=> ADP + Diphosphate  (cytosol)
   Genes: WP_014032040.1

2. CMP deaminase, EC 3.5.4.12
   CMP + H+ + H2O => Ammonium + UMP  (cytosol)
   Genes: WP_014032833.1

3. CTP synthase  NH3, EC 6.3.4.2
   ATP + Ammonium + UTP => ADP + CTP + 2 H+ + Phosphate  (cytosol)
   Genes: WP_014033679.1

4. 5-Methylcytosine aminohydrolase, EC 3.5.4.1
   H+ + H2O + 5-Methylcytosine <=> Ammonium + Thymine  (cytosol)
   Genes: WP_041801388.1